Glycosphingolipid biosynthesis - lacto and neolacto series - Hylobates moloch (silvery gibbon)
KEGG pathway hmh00601
Organism: Hylobates moloch (silvery gibbon) (Eukaryotes > Animals > Mammals > Primates)
Derived from the reference map by orthology, which does not show that the pathway is active here.
Class: Metabolism > Glycan biosynthesis and metabolism

## Glycosphingolipid biosynthesis, lacto-series, LacCer => Lc4Cer (module M00070, complete in this genome)
1. Lactosylceramide => Lc3Cer. UDP-N-acetyl-D-glucosamine + Lactosylceramide <=> UDP + Lc3Cer (R05971, EC 2.4.1.206). Catalysed by beta-1,3-N-acetylglucosaminyltransferase 5: B3GNT5 (116479874).
2. Lc3Cer => Lc4Cer. UDP-D-galactose + Lc3Cer <=> UDP + Lc4Cer (R06006, EC 2.4.1.86). Catalysed by beta-1,3-galactosyltransferase 5: B3GALT5 (116481652); beta-1,3-galactosyltransferase 1: B3GALT1 (116810710); beta-1,3-galactosyltransferase 2: B3GALT2 (116457232).

## Further reactions
Lc3Cer => Paragloboside. UDP-D-galactose + Lc3Cer <=> UDP + Paragloboside (R05977, EC 2.4.1.275, 2.4.1.-). Catalysed by beta-1,4-galactosyltransferase 1: B4GALT1 (116458785); beta-1,4-galactosyltransferase 2: B4GALT2 (116473050); beta-1,4-galactosyltransferase 3: B4GALT3 (116473343); beta-1,4-galactosyltransferase 4: B4GALT4 (116466914).
Lc4Cer => 3'-isoLM1. CMP-N-acetylneuraminate + Lc4Cer <=> CMP + 3'-isoLM1 (R06153, EC 2.4.3.6). Catalysed by N-acetyllactosaminide alpha-2,3-sialyltransferase (sialyltransferase 6): ST3GAL3 (116473044); beta-galactoside alpha-2,3-sialyltransferase (sialyltransferase 4C): ST3GAL4 (116477154).
Lc4Cer => IV2Fuc-Lc4Cer. GDP-L-fucose + Lc4Cer <=> GDP + IV2Fuc-Lc4Cer (R06156, EC 2.4.1.69). Catalysed by galactoside 2-L-fucosyltransferase 1/2: FUT1 (116478236), FUT2 (116478240), 116478242.
IV2Fuc-Lc4Cer => Type IA glycolipid. UDP-N-acetyl-D-galactosamine + IV2Fuc-Lc4Cer <=> UDP + Type IA glycolipid (R06167, EC 2.4.1.40). Catalysed by histo-blood group ABO system transferase: ABO (116475813).
IV2Fuc-Lc4Cer => Type IB glycolipid. UDP-D-galactose + IV2Fuc-Lc4Cer <=> UDP + Type IB glycolipid (R06168, EC 2.4.1.37). Catalysed by histo-blood group ABO system transferase: ABO.
Lc4Cer => (Gal)3 (Glc)1 (GlcNAc)1 (Cer)1. UDP-D-galactose + Lc4Cer <=> UDP + G00038 (R06169, EC 2.4.1.87). Catalysed by N-acetyllactosaminide 3-alpha-galactosyltransferase: GGTA1 (116475461).
(Gal)3 (Glc)1 (GlcNAc)1 (Cer)1 => Type IB glycolipid. GDP-L-fucose + G00038 <=> GDP + Type IB glycolipid (R06170, EC 2.4.1.69). Catalysed by galactoside 2-L-fucosyltransferase 1/2: FUT1, FUT2, 116478242.
Paragloboside => nLc5Cer. UDP-N-acetyl-D-glucosamine + Paragloboside <=> UDP + nLc5Cer (R05975, EC 2.4.1.149). Catalysed by N-acetyllactosaminide beta-1,3-N-acetylglucosaminyltransferase: B3GNT2 (116483310); beta-1,3-N-acetylglucosaminyltransferase 3: B3GNT3 (116478680); beta-1,3-N-acetylglucosaminyltransferase 4: B3GNT4 (116477769).
nLc5Cer => nLc6Cer. UDP-D-galactose + nLc5Cer <=> UDP + nLc6Cer (R06033, EC 2.4.1.-). Catalysed by beta-1,4-galactosyltransferase 1: B4GALT1; beta-1,4-galactosyltransferase 3: B4GALT3; beta-1,4-galactosyltransferase 4: B4GALT4.
nLc6Cer => nLc7Cer. UDP-N-acetyl-D-glucosamine + nLc6Cer <=> UDP + nLc7Cer (R05974, EC 2.4.1.149). Catalysed by N-acetyllactosaminide beta-1,3-N-acetylglucosaminyltransferase: B3GNT2; beta-1,3-N-acetylglucosaminyltransferase 3: B3GNT3.
nLc6Cer => VI2Fuc-nLc6. GDP-L-fucose + nLc6Cer <=> GDP + VI2Fuc-nLc6 (R06035, EC 2.4.1.69). Catalysed by galactoside 2-L-fucosyltransferase 1/2: FUT1, FUT2, 116478242.
VI2Fuc-nLc6 => (Gal)3 (Glc)1 (GlcNAc)2 (LFuc)2 (Cer)1. GDP-L-fucose + VI2Fuc-nLc6 <=> GDP + G00081 (R06076, EC 2.4.1.152, 2.4.1.65). Catalysed by 4-galactosyl-N-acetylglucosaminide 3-alpha-L-fucosyltransferase: FUT9 (116469856); galactoside alpha-1,3-fucosyltransferase 4: FUT4 (116476825); galactoside alpha-1,3-fucosyltransferase 5: FUT5 (116465982).
(Gal)3 (Glc)1 (GlcNAc)2 (LFuc)2 (Cer)1 => Trifucosyl Lewis y. GDP-L-fucose + G00081 <=> GDP + Trifucosyl Lewis y (R06227, EC 2.4.1.152, 2.4.1.65, 2.4.1.-). Catalysed by 4-galactosyl-N-acetylglucosaminide 3-alpha-L-fucosyltransferase: FUT9; galactoside alpha-1,3-fucosyltransferase 4: FUT4; galactoside alpha-1,3-fucosyltransferase 5: FUT5.
VI2Fuc-nLc6 => (Gal)4 (Glc)1 (GlcNAc)2 (LFuc)1 (Cer)1. UDP-D-galactose + VI2Fuc-nLc6 <=> UDP + G00083 (R06190, EC 2.4.1.37). Catalysed by histo-blood group ABO system transferase: ABO.
VI2Fuc-nLc6 => (Gal)3 (GalNAc)1 (Glc)1 (GlcNAc)2 (LFuc)1 (Cer)1. UDP-N-acetyl-D-galactosamine + VI2Fuc-nLc6 <=> UDP + G00072 (R06193, EC 2.4.1.40). Catalysed by histo-blood group ABO system transferase: ABO.
nLc6Cer => VI3NeuAc-nLc6Cer. CMP-N-acetylneuraminate + nLc6Cer <=> CMP + VI3NeuAc-nLc6Cer (R06037, EC 2.4.3.6). Catalysed by N-acetyllactosaminide alpha-2,3-sialyltransferase (sialyltransferase 10): ST3GAL6 (116467025).
nLc6Cer => V3Fuc-nLc6Cer. GDP-L-fucose + nLc6Cer <=> GDP + V3Fuc-nLc6Cer (R06038, EC 2.4.1.152, 2.4.1.65, 2.4.1.-). Catalysed by 4-galactosyl-N-acetylglucosaminide 3-alpha-L-fucosyltransferase: FUT9; galactoside alpha-1,3-fucosyltransferase 4: FUT4; galactoside alpha-1,3-fucosyltransferase 5: FUT5.
V3Fuc-nLc6Cer => V3Fuc,III3Fuc-nLc6Cer. GDP-L-fucose + V3Fuc-nLc6Cer <=> GDP + V3Fuc,III3Fuc-nLc6Cer (R06221, EC 2.4.1.152, 2.4.1.65, 2.4.1.-). Catalysed by 4-galactosyl-N-acetylglucosaminide 3-alpha-L-fucosyltransferase: FUT9; galactoside alpha-1,3-fucosyltransferase 4: FUT4; galactoside alpha-1,3-fucosyltransferase 5: FUT5.
nLc6Cer => (Gal)3 (Glc)1 (GlcNAc)3 (Cer)1. UDP-N-acetyl-D-glucosamine + nLc6Cer <=> UDP + G00077 (R06189, EC 2.4.1.150). Catalysed by N-acetyllactosaminide beta-1,6-N-acetylglucosaminyltransferase: GCNT2 (116460012).
nLc6Cer => III3Fuc-nLc6Cer. GDP-L-fucose + nLc6Cer <=> GDP + III3Fuc-nLc6Cer (R06230, EC 2.4.1.152, 2.4.1.65, 2.4.1.-). Catalysed by 4-galactosyl-N-acetylglucosaminide 3-alpha-L-fucosyltransferase: FUT9; galactoside alpha-1,3-fucosyltransferase 4: FUT4; galactoside alpha-1,3-fucosyltransferase 5: FUT5.
Paragloboside => IV3Gala-nLc4-Cer. UDP-D-galactose + Paragloboside <=> UDP + IV3Gala-nLc4-Cer (R05978, EC 2.4.1.87). Catalysed by N-acetyllactosaminide 3-alpha-galactosyltransferase: GGTA1.
IV3Gala-nLc4-Cer => Type II B antigen. GDP-L-fucose + IV3Gala-nLc4-Cer <=> GDP + Type II B antigen (R06027, EC 2.4.1.-). Catalysed by galactoside 2-L-fucosyltransferase 1/2: FUT1, FUT2, 116478242.
Paragloboside => IV2Fuc-nLc4Cer. GDP-L-fucose + Paragloboside <=> GDP + IV2Fuc-nLc4Cer (R06024, EC 2.4.1.69). Catalysed by galactoside 2-L-fucosyltransferase 1/2: FUT1, FUT2, 116478242.
IV2Fuc-nLc4Cer => Type II B antigen. UDP-D-galactose + IV2Fuc-nLc4Cer <=> UDP + Type II B antigen (R06029, EC 2.4.1.37). Catalysed by histo-blood group ABO system transferase: ABO.
IV2Fuc-nLc4Cer => III3,IV2Fuc-nLc4Cer. GDP-L-fucose + IV2Fuc-nLc4Cer <=> GDP + III3,IV2Fuc-nLc4Cer (R06095, EC 2.4.1.152, 2.4.1.65, 2.4.1.-). Catalysed by 4-galactosyl-N-acetylglucosaminide 3-alpha-L-fucosyltransferase: FUT9; galactoside alpha-1,3-fucosyltransferase 4: FUT4; galactoside alpha-1,3-fucosyltransferase 5: FUT5.
IV2Fuc-nLc4Cer => Type II A antigen. UDP-N-acetyl-D-galactosamine + IV2Fuc-nLc4Cer <=> UDP + Type II A antigen (R06187, EC 2.4.1.40). Catalysed by histo-blood group ABO system transferase: ABO.
Paragloboside => III3Fuc-nLc4Cer. GDP-L-fucose + Paragloboside <=> GDP + III3Fuc-nLc4Cer (R06025, EC 2.4.1.152, 2.4.1.65, 2.4.1.-). Catalysed by 4-galactosyl-N-acetylglucosaminide 3-alpha-L-fucosyltransferase: FUT9; galactoside alpha-1,3-fucosyltransferase 4: FUT4; galactoside alpha-1,3-fucosyltransferase 5: FUT5.
Paragloboside => Sialyl-3-paragloboside. CMP-N-acetylneuraminate + Paragloboside <=> CMP + Sialyl-3-paragloboside (R06026, EC 2.4.3.6). Catalysed by N-acetyllactosaminide alpha-2,3-sialyltransferase (sialyltransferase 10): ST3GAL6.
Sialyl-3-paragloboside => 3',8'-LD1. CMP-N-acetylneuraminate + Sialyl-3-paragloboside <=> CMP + 3',8'-LD1 (R06032, EC 2.4.3.8). Catalysed by alpha-N-acetylneuraminate alpha-2,8-sialyltransferase (sialyltransferase 8A): ST8SIA1 (116472771).
Sialyl-3-paragloboside => IV3NeuAc,III3Fuc-nLc4Cer. GDP-L-fucose + Sialyl-3-paragloboside <=> GDP + IV3NeuAc,III3Fuc-nLc4Cer (R06075, EC 2.4.1.65, 2.4.1.-). Catalysed by galactoside alpha-1,3-fucosyltransferase 4: FUT4; galactoside alpha-1,3-fucosyltransferase 5: FUT5; galactoside alpha-1,3-fucosyltransferase 7: FUT7 (116475902).
Sialyl-3-paragloboside => IV4GalNAcb-SPG ganglioside. Sialyl-3-paragloboside + UDP-N-acetyl-D-galactosamine <=> IV4GalNAcb-SPG ganglioside + UDP (R13169, EC 2.4.1.165). Catalysed by beta-1,4-N-acetylgalactosaminyltransferase 2: B4GALNT2 (116474348).
Paragloboside => IV4Gala-nLc4-Cer. UDP-D-galactose + Paragloboside <=> UDP + IV4Gala-nLc4-Cer (R11375, EC 2.4.1.228). Catalysed by lactosylceramide 4-alpha-galactosyltransferase: A4GALT (116459484).
Paragloboside => PX2. UDP-N-acetyl-D-galactosamine + Paragloboside <=> UDP + PX2 (R11378, EC 2.4.1.79). Catalysed by galactosylgalactosylglucosylceramide beta-D-acetylgalactosaminyltransferase: B3GALNT1 (116481195).
Gal-TypeIIA glycolipid => Type IIIH glycolipid. GDP-L-fucose + Gal-TypeIIA glycolipid <=> GDP + Type IIIH glycolipid (R06031, EC 2.4.1.69). Catalysed by galactoside 2-L-fucosyltransferase 1/2: FUT1, FUT2, 116478242.
Type IIIH glycolipid => Type IIIA glycolipid. UDP-N-acetyl-D-galactosamine + Type IIIH glycolipid <=> UDP + Type IIIA glycolipid (R06197, EC 2.4.1.40). Catalysed by histo-blood group ABO system transferase: ABO.
nLc8Cer => (Gal)4 (Glc)1 (GlcNAc)3 (LFuc)1 (Cer)1. GDP-L-fucose + nLc8Cer <=> GDP + G00084 (R06039, EC 2.4.1.152, 2.4.1.65, 2.4.1.-). Catalysed by 4-galactosyl-N-acetylglucosaminide 3-alpha-L-fucosyltransferase: FUT9; galactoside alpha-1,3-fucosyltransferase 4: FUT4; galactoside alpha-1,3-fucosyltransferase 5: FUT5.
(Gal)4 (Glc)1 (GlcNAc)3 (LFuc)1 (Cer)1 => (Gal)4 (Glc)1 (GlcNAc)3 (LFuc)2 (Cer)1. GDP-L-fucose + G00084 <=> GDP + G00085 (R06222, EC 2.4.1.152, 2.4.1.65, 2.4.1.-). Catalysed by 4-galactosyl-N-acetylglucosaminide 3-alpha-L-fucosyltransferase: FUT9; galactoside alpha-1,3-fucosyltransferase 4: FUT4; galactoside alpha-1,3-fucosyltransferase 5: FUT5.
(Gal)4 (Glc)1 (GlcNAc)3 (LFuc)2 (Cer)1 => (Gal)4 (Glc)1 (GlcNAc)3 (LFuc)3 (Cer)1. GDP-L-fucose + G00085 <=> GDP + G00086 (R06224, EC 2.4.1.152, 2.4.1.65, 2.4.1.-). Catalysed by 4-galactosyl-N-acetylglucosaminide 3-alpha-L-fucosyltransferase: FUT9; galactoside alpha-1,3-fucosyltransferase 4: FUT4; galactoside alpha-1,3-fucosyltransferase 5: FUT5.
(Gal)4 (GalNAc)1 (Glc)1 (GlcNAc)2 (LFuc)1 (Cer)1 => (Gal)4 (GalNAc)1 (Glc)1 (GlcNAc)2 (LFuc)2 (Cer)1. GDP-L-fucose + G00073 <=> GDP + G00074 (R06041, EC 2.4.1.69). Catalysed by galactoside 2-L-fucosyltransferase 1/2: FUT1, FUT2, 116478242.
(Gal)4 (GalNAc)1 (Glc)1 (GlcNAc)2 (LFuc)2 (Cer)1 => Type IIIAb. UDP-N-acetyl-D-galactosamine + G00074 <=> UDP + Type IIIAb (R06191, EC 2.4.1.40). Catalysed by histo-blood group ABO system transferase: ABO.
GDP-L-fucose + iso-nLc8Cer <=> GDP + Monofucosyllactoisooctaosylceramide (R06085, EC 2.4.1.69). Catalysed by galactoside 2-L-fucosyltransferase 1/2: FUT1, FUT2, 116478242.
GDP-L-fucose + Monofucosyllactoisooctaosylceramide <=> GDP + G00079 (R06086, EC 2.4.1.69). Catalysed by galactoside 2-L-fucosyltransferase 1/2: FUT1, FUT2, 116478242.
GDP-L-fucose + iso-nLc8Cer <=> GDP + Monofucosyllactoisooctaosylceramide (R06089, EC 2.4.1.69). Catalysed by galactoside 2-L-fucosyltransferase 1/2: FUT1, FUT2, 116478242.
GDP-L-fucose + Monofucosyllactoisooctaosylceramide <=> GDP + G00079 (R06090, EC 2.4.1.69). Catalysed by galactoside 2-L-fucosyltransferase 1/2: FUT1, FUT2, 116478242.

## Modules complete in this genome
Glycosphingolipid biosynthesis, lacto-series, LacCer => Lc4Cer (M00070)
Glycosphingolipid biosynthesis, neolacto-series, LacCer => nLc4Cer (M00071)
